Menaquinone biosynthesis in Candidatus Protochlamydia naegleriophila

Class: Quinol/quinone metabolism. Proteins placed by automatic annotation (unreviewed entries).

Sub-pathway: menaquinol from 1,4-dihydroxy-2-naphthoate
Step 1 of 2: 1,4-dihydroxy-2-naphthoate polyprenyltransferase (EC 2.5.1.74). Genes: menA (PNK_0817, A0A0U5JC87)
  an all-trans-polyprenyl diphosphate + 1,4-dihydroxy-2-naphthoate + H(+) = a 2-demethylmenaquinol + CO2 + diphosphate [RHEA:26478]
Step 2 of 2: demethylmenaquinone methyltransferase (EC 2.1.1.163). Genes: menG (PNK_0821, A0A0U5JAI7)
  a 2-demethylmenaquinol + S-adenosyl-L-methionine = a menaquinol + S-adenosyl-L-homocysteine + H(+) [RHEA:42640]

Not placed at a step:
Member: 2-succinyl-5-enolpyruvyl-6-hydroxy-3-cyclohexene-1-carboxylic-acid synthase (EC 2.2.1.9). Genes: menD (PNK_0812, A0A0U5JEW5)
  isochorismate + 2-oxoglutarate + H(+) = 5-enolpyruvoyl-6-hydroxy-2-succinyl-cyclohex-3-ene-1-carboxylate + CO2 [RHEA:25593]
Member: 1,4-dihydroxy-2-naphthoyl-CoA synthase (EC 4.1.3.36). Genes: menB (PNK_0816, A0A0U5J8P6)
  2-succinylbenzoyl-CoA + H(+) = 1,4-dihydroxy-2-naphthoyl-CoA + H2O [RHEA:26562]
